Pantothenate/CoA biosynthesis in Zhaonella formicivorans K32

Genome GCF_004353525.1 (Clostridia); 6 of 13 orthologous groups present.

- PanB, Ketopantoate hydroxymethyltransferase (COG0413; EC 2.1.2.11): EYS13_RS01445 (WP_227765242.1, 289 aa), EYS13_RS13955 (WP_227763935.1, 277 aa)
  (6R)-5,10-methylene-5,6,7,8-tetrahydrofolate + 3-methyl-2-oxobutanoate + H2O = 2-dehydropantoate + (6S)-5,6,7,8-tetrahydrofolate
- PanD, Aspartate 1-decarboxylase (COG0853; EC 4.1.1.11): EYS13_RS13965 (WP_277998212.1, 120 aa)
  L-aspartate + H(+) = beta-alanine + CO2
- PanC, Pantothenate synthetase (pantoate--beta-alanine ligase, AMP-forming) (COG0414; EC 6.3.2.1): EYS13_RS13960 (WP_227763938.1, 281 aa)
  (R)-pantoate + beta-alanine + ATP = (R)-pantothenate + AMP + diphosphate + H(+)
- CoaBC, Phosphopantothenoylcysteine synthetase (COG0452; EC 4.1.1.36;EC 6.3.2.5): EYS13_RS06210 (WP_227766999.1, 407 aa)
  N-[(R)-4-phosphopantothenoyl]-L-cysteine + H(+) = (R)-4'-phosphopantetheine + CO2; (R)-4'-phosphopantothenate + L-cysteine + CTP = N-[(R)-4-phosphopantothenoyl]-L-cysteine + CMP + diphosphate + H(+)
- CoaD, Phosphopantetheine adenylyltransferase (COG0669; EC 2.7.7.3): EYS13_RS01550 (WP_227765275.1, 160 aa)
  (R)-4'-phosphopantetheine + ATP + H(+) = 3'-dephospho-CoA + diphosphate
- CoaE, Dephospho-CoA kinase (COG0237; EC 2.7.1.24): EYS13_RS01725 (WP_227765343.1, 198 aa)
  3'-dephospho-CoA + ATP = ADP + CoA + H(+)
Not found in this genome: PanE (COG1893), GadA (COG0076), aPPS (COG1701), CoaA (COG1072), PanK (COG5146), PoK (COG1829), CAB4 (COG1019)
